# Teichoic acid biosynthesis - Streptomyces ferrugineus
KEGG pathway sfeu00552
Organism: Streptomyces ferrugineus (Prokaryotes > Bacteria > Actinomycetota > Streptomyces)
Projected from a reference pathway through KEGG orthologs, so not all of it need apply to this organism.
Only part of this genome's gene assignments is listed here.
Class: Metabolism > Glycan biosynthesis and metabolism

Reactions:
* di-trans,poly-cis-Undecaprenyl diphosphate => di-trans,poly-cis-Undecaprenyl phosphate. di-trans,poly-cis-Undecaprenyl diphosphate + H2O <=> di-trans,poly-cis-Undecaprenyl phosphate + Orthophosphate (R05627, EC 3.6.1.27). Catalysed by undecaprenyl-diphosphatase: IM697_16150, IM697_26725; undecaprenyl-diphosphatase: IM697_02750.
* UDP-N-acetyl-D-glucosamine + di-trans,poly-cis-Undecaprenyl phosphate => N-Acetyl-alpha-D-glucosaminyl-diphospho-ditrans,octacis-undecaprenol. UDP-N-acetyl-D-glucosamine + di-trans,poly-cis-Undecaprenyl phosphate <=> N-Acetyl-alpha-D-glucosaminyl-diphospho-ditrans,octacis-undecaprenol + UMP (R12859, EC 2.7.8.33). Catalysed by UDP-GlcNAc:undecaprenyl-phosphate/decaprenyl-phosphate GlcNAc-1-phosphate transferase: IM697_36545, IM697_43785.
* CDP-glycerol + 4-O-[(2R)-1-Glycerophospho]-N-acetyl-beta-D-mannosaminyl-(1->4)-N-acetyl-alpha-D-glucosaminyl-diphospho-ditrans,octacis-undecaprenol => PolyGroP-WTA. n CDP-glycerol + 4-O-[(2R)-1-Glycerophospho]-N-acetyl-beta-D-mannosaminyl-(1->4)-N-acetyl-alpha-D-glucosaminyl-diphospho-ditrans,octacis-undecaprenol <=> n CMP + PolyGroP-WTA (R12861, EC 2.7.8.12). Catalysed by CDP-glycerol glycerophosphotransferase: IM697_04485, IM697_33125.
